Organism: Desulfurispirillum indicum S5, genome GCF_000177635.2 (Other_Bacteria); 6 of 37 orthologous groups of one pathway present.

- MltE, Lytic murein transglycosylase or regulatory protein (may contain LysM/invasin domain), includes type III secretion system proteins IagB/IpgF/YsaH (COG0741): SELIN_RS00660 (WP_013504779.1, 386 aa), SELIN_RS04595 (WP_013505523.1, 719 aa)
- SctL, Flagellar biosynthesis/Type III secretion system stator protein FliH/YscL/OrgB/HrpE, SctL family (COG1317): SELIN_RS11405 (WP_013506805.1, 373 aa)
- SctN, Flagellar biosynthesis/Type III secretion system ATPase FliI/YscN/InvC/EscN, SctN family (COG1157): SELIN_RS11410 (WP_013506806.1, 439 aa)
- SctQ, Flagellar biosynthesis/Type III secretion system protein FliN/YscQ/SpaO/HrcQ, SctQ family (COG1886): SELIN_RS07110 (WP_013505988.1, 109 aa), SELIN_RS13905 (WP_013505975.1, 330 aa)
- YlqH, Type III secretion system substrate exporter, FlhB-like (COG2257): SELIN_RS07150 (WP_013505996.1, 128 aa)
- YopM, Type III secretion system effector YopM, contains leucine-rich repeats (COG4886): SELIN_RS10570 (WP_013506658.1, 1011 aa), SELIN_RS14195 (WP_013506747.1, 517 aa)
Not found in this genome: FlgN (COG3418), LcrH (COG6021), LcrQ (COG6030), SctA (COG6009), SctB (COG6010), SctD (COG6011), SctE (COG5613), SctF (COG6012), SctG (COG3126), SctI (COG6013), SctJ (COG4669), SctK (COG6014), SctO (COG6015), SctP (COG6016), SctR (COG4790), SctS (COG4794), SctT (COG4791), SctU (COG4792), SctV (COG4789), SctW (COG6017), SycN (COG6023), TyeA (COG6024), YopE (COG6025), YopH (COG5599), YopP (COG6026), YopR (COG6028), YopT (COG6029), YscB (COG6020), YscE (COG6019), YscG (COG6018), YscX (COG6022)

Pathway or system: Type III secretion system.
